Pathway: Lysine biosynthesis - Paracoccus sp. Arc7-R13
KEGG pathway parr00300
Organism: Paracoccus sp. Arc7-R13 (Prokaryotes > Bacteria > Alphaproteobacteria > Paracoccus)
The steps and any description are KEGG's general ones. This genome's genes are matched to them by orthology.
Class: Metabolism > Amino acid metabolism

## Lysine biosynthesis, succinyl-DAP pathway, aspartate => lysine (module M00016, complete in this genome)
1) L-Aspartate => 4-Phospho-L-aspartate. ATP + L-Aspartate <=> ADP + 4-Phospho-L-aspartate (R00480, EC 2.7.2.4). Catalysed by aspartate kinase: EOJ32_05765, EOJ32_12950.
2) 4-Phospho-L-aspartate => L-Aspartate 4-semialdehyde. L-Aspartate 4-semialdehyde + Orthophosphate + NADP+ <=> 4-Phospho-L-aspartate + NADPH + H+ (R02291, EC 1.2.1.11). Catalysed by aspartate-semialdehyde dehydrogenase: EOJ32_01765.
3) L-Aspartate 4-semialdehyde => (2S,4S)-4-Hydroxy-2,3,4,5-tetrahydrodipicolinate. L-Aspartate 4-semialdehyde + Pyruvate <=> (2S,4S)-4-Hydroxy-2,3,4,5-tetrahydrodipicolinate + H2O (R10147, EC 4.3.3.7). Catalysed by 4-hydroxy-tetrahydrodipicolinate synthase: EOJ32_04750, EOJ32_13050.
4) (2S,4S)-4-Hydroxy-2,3,4,5-tetrahydrodipicolinate => 2,3,4,5-Tetrahydrodipicolinate. 2,3,4,5-Tetrahydrodipicolinate + NAD+ + H2O <=> (2S,4S)-4-Hydroxy-2,3,4,5-tetrahydrodipicolinate + NADH + H+ (R04198, EC 1.17.1.8). Catalysed by 4-hydroxy-tetrahydrodipicolinate reductase: EOJ32_01810. Alternatively: 2,3,4,5-Tetrahydrodipicolinate + NADP+ + H2O <=> (2S,4S)-4-Hydroxy-2,3,4,5-tetrahydrodipicolinate + NADPH + H+ (R04199, EC 1.17.1.8). Catalysed by 4-hydroxy-tetrahydrodipicolinate reductase: EOJ32_01810.
5) 2,3,4,5-Tetrahydrodipicolinate => N-Succinyl-2-L-amino-6-oxoheptanedioate. Succinyl-CoA + 2,3,4,5-Tetrahydrodipicolinate + H2O <=> CoA + N-Succinyl-2-L-amino-6-oxoheptanedioate (R04365, EC 2.3.1.117). Catalysed by 2,3,4,5-tetrahydropyridine-2,6-dicarboxylate N-succinyltransferase: dapD (EOJ32_01280).
6) N-Succinyl-2-L-amino-6-oxoheptanedioate <=> N-Succinyl-LL-2,6-diaminoheptanedioate. N-Succinyl-LL-2,6-diaminoheptanedioate + 2-Oxoglutarate <=> N-Succinyl-2-L-amino-6-oxoheptanedioate + L-Glutamate (R04475, EC 2.6.1.17). Catalysed by acetylornithine/N-succinyldiaminopimelate aminotransferase: EOJ32_05360.
7) N-Succinyl-LL-2,6-diaminoheptanedioate => LL-2,6-Diaminoheptanedioate. N-Succinyl-LL-2,6-diaminoheptanedioate + H2O <=> Succinate + LL-2,6-Diaminoheptanedioate (R02734, EC 3.5.1.18). Catalysed by succinyl-diaminopimelate desuccinylase: EOJ32_04110.
8) LL-2,6-Diaminoheptanedioate <=> meso-2,6-Diaminoheptanedioate (R02735, EC 5.1.1.7). Catalysed by diaminopimelate epimerase: EOJ32_03100.
9) meso-2,6-Diaminoheptanedioate => L-Lysine. meso-2,6-Diaminoheptanedioate <=> L-Lysine + CO2 (R00451, EC 4.1.1.20). Catalysed by diaminopimelate decarboxylase: lysA (EOJ32_04205).

## Further reactions
  N6-(L-1,3-Dicarboxypropyl)-L-lysine <=> L-Lysine. N6-(L-1,3-Dicarboxypropyl)-L-lysine + NAD+ + H2O <=> L-Lysine + 2-Oxoglutarate + NADH + H+ (R00715, EC 1.5.1.7). Catalysed by saccharopine dehydrogenase (NAD+, L-lysine forming): EOJ32_01205.
  meso-2,6-Diaminoheptanedioate => UDP-N-acetylmuramoyl-L-alanyl-gamma-D-glutamyl-meso-2,6-diaminopimelate. ATP + UDP-N-acetylmuramoyl-L-alanyl-D-glutamate + meso-2,6-Diaminoheptanedioate <=> ADP + Orthophosphate + UDP-N-acetylmuramoyl-L-alanyl-gamma-D-glutamyl-meso-2,6-diaminopimelate (R02788, EC 6.3.2.13). Catalysed by UDP-N-acetylmuramoyl-L-alanyl-D-glutamate--2,6-diaminopimelate ligase: EOJ32_14795.
  UDP-N-acetylmuramoyl-L-alanyl-gamma-D-glutamyl-meso-2,6-diaminopimelate => UDP-N-acetylmuramoyl-L-alanyl-D-glutamyl-6-carboxy-L-lysyl-D-alanyl-D-alanine. ATP + UDP-N-acetylmuramoyl-L-alanyl-gamma-D-glutamyl-meso-2,6-diaminopimelate + D-Alanyl-D-alanine <=> ADP + Orthophosphate + UDP-N-acetylmuramoyl-L-alanyl-D-glutamyl-6-carboxy-L-lysyl-D-alanyl-D-alanine (R04617, EC 6.3.2.10). Catalysed by UDP-N-acetylmuramoyl-tripeptide--D-alanyl-D-alanine ligase: murF (EOJ32_14790).
  L-Homoserine <=> L-Aspartate 4-semialdehyde. L-Homoserine + NAD+ <=> L-Aspartate 4-semialdehyde + NADH + H+ (R01773, EC 1.1.1.3). Catalysed by homoserine dehydrogenase: EOJ32_11135.
  L-Homoserine <=> L-Aspartate 4-semialdehyde. L-Homoserine + NADP+ <=> L-Aspartate 4-semialdehyde + NADPH + H+ (R01775, EC 1.1.1.3). Catalysed by homoserine dehydrogenase: EOJ32_11135.

## Modules complete in this genome
  Lysine biosynthesis, succinyl-DAP pathway, aspartate => lysine (M00016)
